Peptidoglycan biosynthesis in Zymomonas mobilis subsp. mobilis ZM4 = ATCC 31821

Class: Cell wall biogenesis. Proteins placed by automatic annotation (unreviewed entries).

Member: glutamate racemase (EC 5.1.1.3). Genes: murI (ZMO1197, Q5NN89)
  L-glutamate = D-glutamate [RHEA:12813]
Member: peptidoglycan glycosyltransferase (EC 2.4.99.28). Genes: mtgA (ZMO0959, Q5NNX7), ZMO0499 (Q5NQ82), mrdB (ZMO0360, Q5NQM0), ZMO0197 (Q5NR33)
  [GlcNAc-(1->4)-Mur2Ac(oyl-L-Ala-gamma-D-Glu-L-Lys-D-Ala-D-Ala)](n)-di-trans,octa-cis-undecaprenyl diphosphate + beta-D-GlcNAc-(1->4)-Mur2Ac(oyl-L-Ala-gamma-D-Glu-L-Lys-D-Ala-D-Ala)-di-trans,octa-cis-undecaprenyl diphosphate = [GlcNAc-(1->4)-Mur2Ac(oyl-L-Ala-gamma-D-Glu-L-Lys-D-Ala-D-Ala)](n+1)-di-trans,octa-cis-undecaprenyl diphosphate + di-trans,octa-cis-undecaprenyl diphosphate + H(+) [RHEA:23708]
Member: UDP-N-acetylmuramoyl-tripeptide--D-alanyl-D-alanine ligase (EC 6.3.2.10). Genes: murF (ZMO0827, H2VFN8)
  D-alanyl-D-alanine + UDP-N-acetyl-alpha-D-muramoyl-L-alanyl-gamma-D-glutamyl-meso-2,6-diaminopimelate + ATP = UDP-N-acetyl-alpha-D-muramoyl-L-alanyl-gamma-D-glutamyl-meso-2,6-diaminopimeloyl-D-alanyl-D-alanine + ADP + phosphate + H(+) [RHEA:28374]
Other members. Genes: ZMO1764 (Q5NLM2), murJ (ZMO1639, Q5NLZ7), ZMO1089 (Q5NNJ7)
